A KEGG organism pathway
Organism: Thalassobellus suaedae (Prokaryotes > Bacteria > Bacteroidota > Thalassobellus)
Projected from a reference pathway through KEGG orthologs, so not all of it need apply to this organism.
Only part of this genome's gene assignments is listed here.

Genes:
  htpG (RHP49_11825): molecular chaperone HtpG [K04079]

Name of this pathway: Protein processing in endoplasmic reticulum - Thalassobellus suaedae
KEGG pathway tsx04141
Class: Genetic Information Processing > Folding, sorting and degradation
